Organism: Sphingobium indicum UT26S. Proteins placed by automatic annotation (unreviewed entries).

Sub-pathway: heme O from protoheme
Step 1 of 1: heme o synthase (EC 2.5.1.141). Genes: cyoE (SJA_C1-06710, D4YYS3)
  heme b + (2E,6E)-farnesyl diphosphate + H2O = Fe(II)-heme o + diphosphate [RHEA:28070]

Pathway: heme O biosynthesis (porphyrin-containing compound metabolism) in Sphingobium indicum UT26S.
